DTTP biosynthesis in Clostridium grantii DSM 8605

Class: Pyrimidine metabolism. Proteins placed by automatic annotation (unreviewed entries).

Member: thymidylate synthase (EC 2.1.1.45). Genes: thyA (SAMN02745207_03810, A0A1M5XNZ8)
  dUMP + (6R)-5,10-methylene-5,6,7,8-tetrahydrofolate = 7,8-dihydrofolate + dTMP [RHEA:12104]
